Nucleotide salvage pathway in Bacteroides acidifaciens 1e8A
Subsystem of AGORA2 Bacteroides acidifaciens 1e8A, a genome-scale metabolic model of Bacteroides acidifaciens 1e8A, version 2.01. It holds 4 reactions and 4 genes.

1. Adenine Phosphoribosyltransferase, EC 2.4.2.7, 2.4.2.8
   Adenine + 5-Phospho-alpha-D-ribose 1-diphosphate => AMP + Diphosphate  (cytosol)
   Genes: VK10_RS05390

2. Guanine Phosphoribosyltransferase, EC 2.4.2.22, 2.4.2.7, 2.4.2.8
   Guanine + 5-Phospho-alpha-D-ribose 1-diphosphate => GMP + Diphosphate  (cytosol)
   Genes: VK10_RS18510 or VK10_RS27560

3. Hypoxanthine Phosphoribosyltransferase (Hypoxanthine), EC 2.4.2.8
   Hypoxanthine + 5-Phospho-alpha-D-ribose 1-diphosphate => IMP + Diphosphate  (cytosol)
   Genes: VK10_RS27560 or VK10_RS18510

4. uracil phosphoribosyltransferase, EC 2.4.2.9
   5-Phospho-alpha-D-ribose 1-diphosphate + uracil => Diphosphate + UMP  (cytosol)
   Genes: unknown gene and VK10_RS12045

Genes: VK10_RS05390, VK10_RS18510, VK10_RS27560, VK10_RS12045